Sulfur metabolism in unclassified Clostridiales 5 (metagenomic species pangenome msp_0356)
Subsystem of Gut microbiome atlas model msp_0356, a genome-scale metabolic model of unclassified Clostridiales 5 (metagenomic species pangenome msp_0356). It holds 4 reactions.
The model file names no subsystems; reactions are grouped by the subsystem or pathway that their identifiers have in BiGG, VMH, KEGG or MetaCyc, so a group may be only a fragment of its pathway.

1. 3'-Phospho-5'-adenylyl sulfate 3'(2')-phosphohydrolase, EC 3.1.3.7
   H2O + 3-phosphoadenylylsulfate → Phosphate + H+ + APS  (cytosol)

2. Sulfur:oxygen oxidoreductase, EC 1.13.11.18
   H2O + O2 + S → H+ + Sulfite  (cytosol)

3. hydrogen-sulfide:NADP+ oxidoreductase, EC 1.8.1.2, 1.8.2.2
   3 NADPH + 4 H+ + Sulfite → 3 H2O + 3 NADP + H2S  (cytosol)

4. thiosulfate:cyanide sulfurtranserase, EC 2.8.1.1
   Sulfite + Thiocyanate → HCN + H2S2O3  (cytosol)